Organism: Streptomyces cupreus. Proteins placed by automatic annotation (unreviewed entries).

Other members. Genes: H4N64_01770 (A0A7X1IXR1), mvk (H4N64_01760, A0A7X1J262)

Pathway: isopentenyl diphosphate biosynthesis via mevalonate pathway (isoprenoid biosynthesis) in Streptomyces cupreus.
